MapMan bin: Amino acid metabolism > biosynthesis > glutamate family > glutamate-derived amino acids > arginine
Species: Durio zibethinus
Database: MapMan bin assignment (PLAZA 5.0)
Identifier: 4.1.1.1.2
Parent bin: Amino acid metabolism > biosynthesis > glutamate family > glutamate-derived amino acids
Child terms with annotated genes: Amino acid metabolism > biosynthesis > glutamate family > glutamate-derived amino acids > arginine > carbamoyl phosphate synthetase heterodimer (5); Amino acid metabolism > biosynthesis > glutamate family > glutamate-derived amino acids > arginine > ornithine carbamoyltransferase (1); Amino acid metabolism > biosynthesis > glutamate family > glutamate-derived amino acids > arginine > argininosuccinate synthetase (3); Amino acid metabolism > biosynthesis > glutamate family > glutamate-derived amino acids > arginine > argininosuccinate lyase (1)

Amino acid metabolism > biosynthesis > glutamate family > glutamate-derived amino acids > arginine > carbamoyl phosphate synthetase heterodimer (5):
Duzib170G0243 Duzib187G0686 Duzib187G1293 Duzib213G0488 Duzib264G0672

Amino acid metabolism > biosynthesis > glutamate family > glutamate-derived amino acids > arginine > ornithine carbamoyltransferase (1):
Duzib093G0814

Amino acid metabolism > biosynthesis > glutamate family > glutamate-derived amino acids > arginine > argininosuccinate synthetase (3):
Duzib205G1890 Duzib068G0624 Duzib084G0962

Amino acid metabolism > biosynthesis > glutamate family > glutamate-derived amino acids > arginine > argininosuccinate lyase (1):
- Duzib093G0846
